Regulon: HB20 targets
Species: Arabidopsis thaliana
Database: PlantRegMap
Transcription factor gene: AT3G01220
Family: HD-ZIP
Product: homeobox protein 20
Method: promoter scan with the factor's binding motif, no further support

Genes with the motif in their promoter (238):
ABCG20 AT5G49280 AT5G54240 AT2G03550 AT5G01175 SCPL11 ZAR1 ASP4 SDR1 AT5G41100 AT4G01020 CAT3 AT3G10090 DIN4 OFP13 BGLU9 AT5G28350 NiaP AT5G18130 RPT1A RCAR3 AT3G13650 AT4G21640 AT2G35170 AT3G25400
AT1G28390 AT5G61970 ACI1 SPIK AT3G45080 AT3G47920 CM3 AT5G24313 AT4G30260 PFK1 AT5G03345 AT3G26480 VCS AT3G53402 AT3G05640 ARD3 SBP3 AT3G15115 NTL AT4G11745 AT4G20000 AT3G52050 AT3G17060 AT1G08280 AT1G79660
AT4G35710 AT5G63145 XDH2 RHS8 OMTF3 TBP2 ACS5 AT1G28660 CCL AGP2 scpl20 AT1G61930 AT5G03830 AT5G09850 AT2G48060 AT5G37474 AT4G14490 AT2G32140 AT1G76280 AT2G02700 AT3G21610 AT2G44380 AT1G72510 AT3G53400 AT2G42425
AT3G24216 MAC5C LINC3 AT5G14710 RNS1 AT5G23910 AT4G26255 AT5G27330 AT5G55140 Cand2 AT1G19060 XCT AT3G25290 CAL NAMT1 AT1G51402 AT4G34910 TTN10 AT1G48720 AT1G15120 AT3G61480 AT1G21940 AT5G07020 UMAMIT46 AT2G46360
AT3G52040 AT1G49850 AT1G07650 SNF7.1 MIR163 ASG5 AT1G53200 APO3 AT1G16800 AT1G19190 DGD2 NIT1 AT1G52730 MIR393b AT5G65650 GL22 AT1G56020 AT5G45275 AT2G27940 AST56 ATPC1 EHD1 AT4G33730 AT3G32410 AT5G40690
HB-2 AT1G57980 AT1G33480 AT1G01230 AT5G42740 NCED9 AT3G05810 AT3G55140 AT3G58060 AT4G14980 BDG1 BGLU34 AT2G43630 AT3G50280 AT5G03010 AT2G38544 AT4G33740 RPH1 MHX AAE12 PFK7 AT3G43150 G18F UMAMIT47 PERK8
AT2G37130 AGL49 AT5G02330 AT1G61710 CYP71B19 AT1G59950 AT5G10770 AT2G37910 PLDP1 AT1G60760 AT1G28580 AT5G63150 GSTU23 ICK5 RLP30 MEF3 AT2G36792 AT5G11600 TBL10 AT3G45955 PGR5 AT5G08510 GSTU3 AT3G52530 SLY2
GSTZ2 AT5G52490 RTFL3 AT5G15240 SULTR1;3 AT1G75070 AT4G14650 AT1G28570 AT1G48700 AT1G49500 AT2G22941 AT5G58920 AT3G30540 AT3G23690 AT5G43730 AT5G02350 AT5G27340 AT4G21630 CRA1 AT4G08540 AT5G60370 MOB1-like PYK10 AT4G23050 AT4G08039
UBQ8 AT5G56560 GDI2 CS26 AT2G33360 AT1G14240 ASL1 AT1G03982 AT5G18260 AT1G23050 ATG12A AT5G60010 AT5G48290 CYP96A4 FOLK AT5G61940 IAGLU BGLU25 AT3G25590 AT1G72480 THO1 FRO1 AT1G58150 AT4G16560 AT5G43740
AT4G14500 AT1G15630 OPT6 AT4G39600 CARB AT5G28442 HO2 BFT AT5G26970 FTSZ2-1 AT2G33400 LSH1 AT1G68620
